CTP biosynthesis via de novo pathway in Arcicella aurantiaca

Class: Pyrimidine metabolism. Proteins placed by automatic annotation (unreviewed entries).

Sub-pathway: UDP from UMP (UMPK route)
Step 1 of 1: UMP kinase (EC 2.7.4.22). Genes: pyrH (LV89_00662, A0A316EHZ6)
  UMP + ATP = UDP + ADP [RHEA:24400]

Sub-pathway: CTP from UDP
Step 2 of 2: CTP synthase (glutamine hydrolyzing) (EC 6.3.4.2). Genes: pyrG (LV89_02045, A0A316E8Z7)
  UTP + L-glutamine + ATP + H2O = CTP + L-glutamate + ADP + phosphate + 2 H(+) [RHEA:26426]
  UTP + NH4(+) + ATP = CTP + ADP + phosphate + 2 H(+) [RHEA:16597]
  L-glutamine + H2O = L-glutamate + NH4(+) [RHEA:15889]
